# Sphingolipid metabolism - Enterobacteriaceae bacterium S05
KEGG pathway ebu00600
Organism: Enterobacteriaceae bacterium S05 (Prokaryotes > Bacteria > Enterobacteria > unclassified Enterobacteriaceae)
Genes are placed on KEGG's reference pathway by orthology. The organism may not use every step.
Class: Metabolism > Lipid metabolism

[Reactions]
- Digalactosylceramide => Galactosylceramide. Digalactosylceramide + H2O <=> Galactosylceramide + D-Galactose (R04019, EC 3.2.1.22). Catalysed by alpha-galactosidase: CUC76_13545; alpha-galactosidase: CUC76_15110.
- Sulfatide => Galactosylceramide. Sulfatide + H2O <=> Galactosylceramide + Sulfate (R04856, EC 3.1.6.1). Catalysed by arylsulfatase: CUC76_08805.
- alpha-D-Galactosyl-(1->4)-beta-D-galactosyl-(1->4)-beta-D-glucosyl-(1<->1)-ceramide => Lactosylceramide. alpha-D-Galactosyl-(1->4)-beta-D-galactosyl-(1->4)-beta-D-glucosyl-(1<->1)-ceramide + H2O <=> D-Galactose + Lactosylceramide (R03618, EC 3.2.1.22). Catalysed by alpha-galactosidase: CUC76_13545; alpha-galactosidase: CUC76_15110.
